Glycogen metabolism in Macaca nemestrina

Class: Glycan biosynthesis. Proteins placed by automatic annotation (unreviewed entries).

Other members. Genes: ENSMNEG00000038795.1 (A0A2K6D772), ENSMNEG00000039386.1 (A0A2K6D8Q8), ENSMNEG00000040305.1 (A0A2K6DGD2)
